# RNA processing > organelle machinery > post-transcriptional gene expression regulation > plastidial mRNA chaperone (RLSB/BSF)

Organism: Lotus japonicus
Source: MapMan bin assignment (PLAZA 5.0)

Genes assigned to this bin (2):
- Lj2g0007374
- Lj5g0021674

Identifier: 16.11.5.1
Parent bin: RNA processing > organelle machinery > post-transcriptional gene expression regulation
